Glutathione metabolism in Neptunomonas qingdaonensis

Class: Sulfur metabolism. Proteins placed by automatic annotation (unreviewed entries).

Member: gamma-glutamyltransferase (EC 2.3.2.2); glutathione gamma-glutamate hydrolase (EC 3.4.19.13). Genes: SAMN05216175_10327 (A0A1I2NUH9)
  an N-terminal (5-L-glutamyl)-[peptide] + an alpha-amino acid = 5-L-glutamyl amino acid + an N-terminal L-alpha-aminoacyl-[peptide] [RHEA:23904]
  an S-substituted glutathione + H2O = an S-substituted L-cysteinylglycine + L-glutamate [RHEA:59468]
  glutathione + H2O = L-cysteinylglycine + L-glutamate [RHEA:28807]
